A KEGG organism pathway
Organism: Nocardia vulneris (Prokaryotes > Bacteria > Actinomycetota > Nocardia)
Derived from the reference map by orthology, which does not show that the pathway is active here.
Only part of this genome's gene assignments is listed here.

Genes:
  V7968_17000: HSP90 family protein [K04079]
  V7968_25810: Hsp20/alpha crystallin family protein [K13993]

This pathway is Protein processing in endoplasmic reticulum - Nocardia vulneris.
KEGG pathway nvu04141
Class: Genetic Information Processing > Folding, sorting and degradation
